A KEGG organism pathway
Organism: Aerococcus mictus (Prokaryotes > Bacteria > Bacilli > Aerococcus)
Projected from a reference pathway through KEGG orthologs, so not all of it need apply to this organism.
Only part of this genome's gene assignments is listed here.

## Reactions
- L-Leucine <=> 4-Methyl-2-oxopentanoate. L-Leucine + 2-Oxoglutarate <=> 4-Methyl-2-oxopentanoate + L-Glutamate (R01090, EC 2.6.1.42). Catalysed by branched-chain amino acid aminotransferase: DBT49_0009370.
- 4-Methyl-2-oxopentanoate + Thiamin diphosphate => 3-Methyl-1-hydroxybutyl-ThPP. 4-Methyl-2-oxopentanoate + Thiamin diphosphate <=> 3-Methyl-1-hydroxybutyl-ThPP + CO2 (R07601, EC 1.2.4.4). Catalysed by 2-oxoisovalerate dehydrogenase E1 component subunit alpha: DBT49_0009700; 2-oxoisovalerate dehydrogenase E1 component subunit beta: DBT49_0009705.
- 3-Methyl-1-hydroxybutyl-ThPP + Enzyme N6-(lipoyl)lysine <=> [Dihydrolipoyllysine-residue (2-methylpropanoyl)transferase] S-(3-methylbutanoyl)dihydrolipoyllysine + Thiamin diphosphate (R07602, EC 1.2.4.4). Catalysed by 2-oxoisovalerate dehydrogenase E1 component subunit alpha: DBT49_0009700; 2-oxoisovalerate dehydrogenase E1 component subunit beta: DBT49_0009705.
- [Dihydrolipoyllysine-residue (2-methylpropanoyl)transferase] S-(3-methylbutanoyl)dihydrolipoyllysine => 3-Methylbutanoyl-CoA + Enzyme N6-(dihydrolipoyl)lysine. 3-Methylbutanoyl-CoA + Enzyme N6-(dihydrolipoyl)lysine <=> CoA + [Dihydrolipoyllysine-residue (2-methylpropanoyl)transferase] S-(3-methylbutanoyl)dihydrolipoyllysine (R04097, EC 2.3.1.168). Catalysed by 2-oxoisovalerate dehydrogenase E2 component (dihydrolipoyl transacylase): DBT49_0009710.
- Enzyme N6-(dihydrolipoyl)lysine => Enzyme N6-(lipoyl)lysine. Enzyme N6-(dihydrolipoyl)lysine + NAD+ <=> Enzyme N6-(lipoyl)lysine + NADH + H+ (R07618, EC 1.8.1.4). Catalysed by dihydrolipoyl dehydrogenase: lpdA (DBT49_0002560), DBT49_0002925, lpdA (DBT49_0009695).
- 3-Methyl-2-oxobutanoic acid + Thiamin diphosphate => 2-Methyl-1-hydroxypropyl-ThPP. 3-Methyl-2-oxobutanoic acid + Thiamin diphosphate <=> 2-Methyl-1-hydroxypropyl-ThPP + CO2 (R07599, EC 1.2.4.4). Catalysed by 2-oxoisovalerate dehydrogenase E1 component subunit alpha: DBT49_0009700; 2-oxoisovalerate dehydrogenase E1 component subunit beta: DBT49_0009705.
- 2-Methyl-1-hydroxypropyl-ThPP + Enzyme N6-(lipoyl)lysine <=> [Dihydrolipoyllysine-residue (2-methylpropanoyl)transferase] S-(2-methylpropanoyl)dihydrolipoyllysine + Thiamin diphosphate (R07600, EC 1.2.4.4). Catalysed by 2-oxoisovalerate dehydrogenase E1 component subunit alpha: DBT49_0009700; 2-oxoisovalerate dehydrogenase E1 component subunit beta: DBT49_0009705.
- (S)-3-Methyl-2-oxopentanoic acid + Thiamin diphosphate => 2-Methyl-1-hydroxybutyl-ThPP. (S)-3-Methyl-2-oxopentanoic acid + Thiamin diphosphate <=> 2-Methyl-1-hydroxybutyl-ThPP + CO2 (R07603, EC 1.2.4.4). Catalysed by 2-oxoisovalerate dehydrogenase E1 component subunit alpha: DBT49_0009700; 2-oxoisovalerate dehydrogenase E1 component subunit beta: DBT49_0009705.
- Enzyme N6-(lipoyl)lysine + 2-Methyl-1-hydroxybutyl-ThPP => [Dihydrolipoyllysine-residue (2-methylpropanoyl)transferase] S-(2-methylbutanoyl)dihydrolipoyllysine + Thiamin diphosphate. 2-Methyl-1-hydroxybutyl-ThPP + Enzyme N6-(lipoyl)lysine <=> [Dihydrolipoyllysine-residue (2-methylpropanoyl)transferase] S-(2-methylbutanoyl)dihydrolipoyllysine + Thiamin diphosphate (R07604, EC 1.2.4.4). Catalysed by 2-oxoisovalerate dehydrogenase E1 component subunit alpha: DBT49_0009700; 2-oxoisovalerate dehydrogenase E1 component subunit beta: DBT49_0009705.
- [Dihydrolipoyllysine-residue (2-methylpropanoyl)transferase] S-(2-methylbutanoyl)dihydrolipoyllysine => (S)-2-Methylbutanoyl-CoA + Enzyme N6-(dihydrolipoyl)lysine. (S)-2-Methylbutanoyl-CoA + Enzyme N6-(dihydrolipoyl)lysine <=> CoA + [Dihydrolipoyllysine-residue (2-methylpropanoyl)transferase] S-(2-methylbutanoyl)dihydrolipoyllysine (R03174, EC 2.3.1.168). Catalysed by 2-oxoisovalerate dehydrogenase E2 component (dihydrolipoyl transacylase): DBT49_0009710.
- Acetyl-CoA <=> Acetoacetyl-CoA. 2 Acetyl-CoA <=> CoA + Acetoacetyl-CoA (R00238, EC 2.3.1.9). Catalysed by acetyl-CoA C-acetyltransferase: DBT49_0004860.
- Acetyl-CoA + Acetoacetyl-CoA => (S)-3-Hydroxy-3-methylglutaryl-CoA. (S)-3-Hydroxy-3-methylglutaryl-CoA + CoA <=> Acetyl-CoA + H2O + Acetoacetyl-CoA (R01978, EC 2.3.3.10). Catalysed by hydroxymethylglutaryl-CoA synthase: DBT49_0002470.
- [Dihydrolipoyllysine-residue (2-methylpropanoyl)transferase] S-(2-methylpropanoyl)dihydrolipoyllysine => 2-Methylpropanoyl-CoA + Enzyme N6-(dihydrolipoyl)lysine. 2-Methylpropanoyl-CoA + Enzyme N6-(dihydrolipoyl)lysine <=> CoA + [Dihydrolipoyllysine-residue (2-methylpropanoyl)transferase] S-(2-methylpropanoyl)dihydrolipoyllysine (R02662, EC 2.3.1.168). Catalysed by 2-oxoisovalerate dehydrogenase E2 component (dihydrolipoyl transacylase): DBT49_0009710.
- (S)-3-Hydroxyisobutyrate <=> (S)-Methylmalonate semialdehyde. (S)-3-Hydroxyisobutyrate + NAD+ <=> (S)-Methylmalonate semialdehyde + NADH + H+ (R05066, EC 1.1.1.31). Catalysed by 3-hydroxyisobutyrate dehydrogenase: DBT49_0005885.
- (S)-Methylmalonate semialdehyde => Methylmalonate. (S)-Methylmalonate semialdehyde + NAD+ + H2O <=> Methylmalonate + NADH + H+ (R03869, EC 1.2.1.3). Catalysed by aldehyde dehydrogenase (NAD+): DBT49_0001175, DBT49_0004980.
- L-Valine <=> 3-Methyl-2-oxobutanoic acid. L-Valine + 2-Oxoglutarate <=> 3-Methyl-2-oxobutanoic acid + L-Glutamate (R01214, EC 2.6.1.42). Catalysed by branched-chain amino acid aminotransferase: DBT49_0009370.
- L-Isoleucine <=> (S)-3-Methyl-2-oxopentanoic acid. L-Isoleucine + 2-Oxoglutarate <=> (S)-3-Methyl-2-oxopentanoic acid + L-Glutamate (R02199, EC 2.6.1.42). Catalysed by branched-chain amino acid aminotransferase: DBT49_0009370.

This pathway is Valine, leucine and isoleucine degradation - Aerococcus mictus.
KEGG pathway amit00280
Class: Metabolism > Amino acid metabolism
